Nicotinate and nicotinamide metabolism in unclassified Oscillospiraceae (metagenomic species pangenome msp_1105)
Subsystem of Gut microbiome atlas model msp_1105, a genome-scale metabolic model of unclassified Oscillospiraceae (metagenomic species pangenome msp_1105). It holds 14 reactions.
The model file names no subsystems; reactions are grouped by the subsystem or pathway that their identifiers have in BiGG, VMH, KEGG or MetaCyc, so a group may be only a fragment of its pathway.

- H2O + NAD → AMP + Nicotinamide ribonucleotide in the cytosol. NAD+ phosphohydrolase (EC 3.6.1.22, 3.6.1.9), no gene assigned.
- ATP + Nicotinamide ribonucleotide ⇌ NAD + PPi in the cytosol. ATP:nicotinamide-nucleotide adenylyltransferase (EC 2.7.7.1, 2.7.7.18), no gene assigned.
- H2O + Nicotinamide ribonucleotide → NH3 + Nicotinate ribonucleotide in the cytosol. Nicotinamide-D-ribonucleotide amidohydrolase (EC 3.5.1.42), no gene assigned.
- PPi + Nicotinate ribonucleotide ⇌ H+ + PRPP + Niacin in the cytosol. Nicotinate D-ribonucleotide:pyrophosphate phosphoribosyltransferase (EC 2.4.2.11), no gene assigned.
- Phosphate + Nicotinate D-ribonucleoside ⇌ Niacin + Ribose 1-phosphate in the cytosol. Nicotinate D-ribonucleoside:orthophosphate ribosyltransferase (EC 2.4.2.1), no gene assigned.
- Phosphate + N-Ribosylnicotinamide ⇌ Nicotinamide + Ribose 1-phosphate in the cytosol. N-Ribosylnicotinamide:orthophosphate ribosyltransferase (EC 2.4.2.1), no gene assigned.
- ATP + Nicotinate ribonucleotide ⇌ PPi + Deamido-NAD in the cytosol. ATP:nicotinamide-nucleotide adenylyltransferase (EC 2.7.7.1, 2.7.7.18), no gene assigned.
- ATP + NH3 + Deamido-NAD → NAD + PPi + AMP in the cytosol. Deamino-NAD+:ammonia ligase (AMP-forming) (EC 6.3.1.5), no gene assigned.
- H2O + Deamido-NAD → AMP + Nicotinate ribonucleotide in the cytosol. Deamino-NAD+ nucleotidohydrolase (EC 3.6.1.9, 3.6.1.22), no gene assigned.
- H2O + Nicotinate ribonucleotide → Phosphate + H+ + Nicotinate D-ribonucleoside in the cytosol. Nicotinate D-ribonucleotide phosphohydrolase (EC 3.1.3.5), no gene assigned.
- H2O + Nicotinamide ribonucleotide → Phosphate + H+ + N-Ribosylnicotinamide in the cytosol. Nicotinamide ribonucleotide phosphohydrolase (EC 3.1.3.5), no gene assigned.
- ATP + NAD → NADP + ADP in the cytosol. ATP:NAD+ 2'-phosphotransferase (EC 2.7.1.23), no gene assigned.
- NADPH + H+ + 6-Hydroxynicotinate → H2O + NADP + Niacin in the cytosol. nicotinate:NADP+ 6-oxidoreductase (hydroxylating) (EC 1.17.1.5), no gene assigned.
- 2 H+ + 6-Hydroxynicotinate + Reducedferredoxin ⇌ 1,4,5,6-Tetrahydro-6-oxonicotinate + Oxidizedferredoxin in the cytosol. 1,4,5,6-Tetrahydro-6-oxonicotinate:ferredoxin oxidoreductase (EC 1.3.7.1), no gene assigned.